A KEGG organism pathway
Organism: Candidatus Contubernalis alkaliaceticus (Prokaryotes > Bacteria > other Bacillota > Contubernalis)
Genes are placed on KEGG's reference pathway by orthology. The organism may not use every step.

## Reactions
* 2-Hydroxymuconate <=> gamma-Oxalocrotonate (R03966, EC 5.3.2.6). Catalysed by 4-oxalocrotonate tautomerase: HUE98_04510.
* Glutaconyl-1-CoA => Crotonoyl-CoA. Glutaconyl-1-CoA <=> Crotonoyl-CoA + CO2 (R03028, EC 1.3.8.6, 7.2.4.5). Catalysed by carboxybiotin decarboxylase: HUE98_07065; glutaconyl-CoA/methylmalonyl-CoA decarboxylase subunit gamma: HUE98_07060.

This pathway is Benzoate degradation - Candidatus Contubernalis alkaliaceticus.
KEGG pathway calk00362
Class: Metabolism > Xenobiotics biodegradation and metabolism
